Organism: Arabidopsis thaliana
Source: MapMan bin assignment (MapMan store resource 532)

Regulatory protein (FST) of synchrony (1):
AT1G64625

Regulatory protein (2):
- AT5G23610 (DYAD protein)
- SWI1 (SWITCH1)

Transcription factor (2):
AT2G01810 MMD1

Homolog pairing factor (2):
ASY2, ASY1

Chromosome axis protein (1):
- ASY3 (asynaptic protein)

Chromosome axis protein (1):
AT2G33793

MapMan bin: Cell division > meiotic recombination > meiotic initiation
Identifier: 13.3.1
Parent bin: Cell division > meiotic recombination
Child terms with annotated genes: Cell division > meiotic recombination > meiotic initiation > regulatory protein (FST) of meiotic synchrony (1); Cell division > meiotic recombination > meiotic initiation > regulatory protein (DYAD/SWI1) (2); Cell division > meiotic recombination > meiotic initiation > transcription factor (MMD1/DUET) (2); Cell division > meiotic recombination > meiotic initiation > homolog pairing factor (ASY1) (2); Cell division > meiotic recombination > meiotic initiation > chromosome axis protein (ASY3) (1); Cell division > meiotic recombination > meiotic initiation > chromosome axis protein (ASY4) (1)
